# RNA biosynthesis > organelle machinery > RNA polymerase activities > nuclear-encoded organellar RNA polymerase (NEP)

Organism: Secale cereale
Source: MapMan bin assignment (PLAZA 5.0)

Genes assigned to this bin (5):
GWHGASIY035620 GWHGASIY035739 GWHGASIY035619 GWHGASIY029284 GWHGASIY025700

Identifier: 15.6.1.1
Parent bin: RNA biosynthesis > organelle machinery > RNA polymerase activities
